S-adenosyl-L-methionine biosynthesis in Bordetella genomosp. 8

Class: Amino-acid biosynthesis. Proteins placed by automatic annotation (unreviewed entries).

Sub-pathway: S-adenosyl-L-methionine from L-methionine
Step 1 of 1: methionine adenosyltransferase (EC 2.5.1.6). Genes: metK (CAL12_26680, A0A1W6YSK7)
  L-methionine + ATP + H2O = S-adenosyl-L-methionine + phosphate + diphosphate [RHEA:21080]
